FMN biosynthesis in Lysobacter defluvii IMMIB APB-9 = DSM 18482

Class: Cofactor biosynthesis. Proteins placed by automatic annotation (unreviewed entries).

Sub-pathway: FMN from riboflavin (ATP route)
Step 1 of 1: riboflavin kinase (EC 2.7.1.26); FAD synthase (EC 2.7.7.2). Genes: N791_12235 (A0A0A0M808)
  riboflavin + ATP = FMN + ADP + H(+) [RHEA:14357]
  FMN + ATP + H(+) = FAD + diphosphate [RHEA:17237]
